Glyoxylate and dicarboxylate metabolism - Macrococcus brunensis
KEGG pathway mbru00630
Organism: Macrococcus brunensis (Prokaryotes > Bacteria > Bacilli > Macrococcus)
Derived from the reference map by orthology, which does not show that the pathway is active here.
Class: Metabolism > Carbohydrate metabolism

## Reactions
- 2-Phosphoglycolate => Glycolate. 2-Phosphoglycolate + H2O <=> Glycolate + Orthophosphate (R01334, EC 3.1.3.18). Catalysed by phosphoglycolate phosphatase: MGG13_09445, MGG13_10455.
- Hydrogen peroxide => Oxygen. 2 Hydrogen peroxide <=> Oxygen + 2 H2O (R00009, EC 1.11.1.6). Catalysed by catalase: MGG13_00685.
- Glycine => L-Serine. 5,10-Methylenetetrahydrofolate + Glycine + H2O <=> Tetrahydrofolate + L-Serine (R00945, EC 2.1.2.1). Catalysed by glycine hydroxymethyltransferase: MGG13_09955.
- Hydroxypyruvate => D-Glycerate. D-Glycerate + NAD+ <=> Hydroxypyruvate + NADH + H+ (R01388, EC 1.1.1.26). Catalysed by glyoxylate reductase: MGG13_03535.
- Glycine => Ammonia. Glycine + Tetrahydrofolate + NAD+ <=> 5,10-Methylenetetrahydrofolate + Ammonia + CO2 + NADH + H+ (R01221, EC 1.4.1.27). Catalysed by glycine cleavage system P protein (glycine dehydrogenase) subunit 1: gcvPA (MGG13_06785); glycine cleavage system P protein (glycine dehydrogenase) subunit 2: gcvPB (MGG13_06780); dihydrolipoyl dehydrogenase: lpdA (MGG13_00390), lpdA (MGG13_04320); glycine cleavage system T protein (aminomethyltransferase): gcvT (MGG13_06790); glycine cleavage system H protein: gcvH (MGG13_03425).
- Acetyl-CoA + Oxaloacetate <=> Citrate. Citrate + CoA <=> Acetyl-CoA + H2O + Oxaloacetate (R00351, EC 2.3.3.1). Catalysed by citrate synthase: MGG13_07840.
- Citrate <=> cis-Aconitate. Citrate <=> cis-Aconitate + H2O (R01325, EC 4.2.1.3). Catalysed by aconitate hydratase: acnA (MGG13_05955).
- cis-Aconitate <=> Isocitrate. Isocitrate <=> cis-Aconitate + H2O (R01900, EC 4.2.1.3). Catalysed by aconitate hydratase: acnA.
- Formate <=> CO2. Formate + NAD+ <=> H+ + CO2 + NADH (R00519, EC 1.17.1.9). Catalysed by formate dehydrogenase major subunit: fdhF (MGG13_03545).
- Glycolate <=> Glyoxylate. Glycolate + NAD+ <=> Glyoxylate + NADH + H+ (R00717, EC 1.1.1.26). Catalysed by glyoxylate reductase: MGG13_03535.
- L-Glutamate => L-Glutamine. ATP + L-Glutamate + Ammonia <=> ADP + Orthophosphate + L-Glutamine (R00253, EC 6.3.1.2). Catalysed by glutamine synthetase: glnA (MGG13_05485).
- D-Glycerate => 2-Phospho-D-glycerate. D-Glycerate + ATP <=> 2-Phospho-D-glycerate + ADP (R08572, EC 2.7.1.165). Catalysed by glycerate 2-kinase: MGG13_03165.
- Acetate => Acetyl-CoA. ATP + Acetate + CoA <=> AMP + Diphosphate + Acetyl-CoA (R00235, EC 6.2.1.1). Catalysed by acetyl-CoA synthetase: acsA (MGG13_04935).

## Modules complete in this genome
- Glycine cleavage system (M00621)
